L-cysteine biosynthesis in Reinekea blandensis MED297

Class: Amino-acid biosynthesis. Proteins placed by automatic annotation (unreviewed entries).

Sub-pathway: L-cysteine from L-serine
Step 2 of 2: cysteine synthase (EC 2.5.1.47). Genes: MED297_00915 (A4BBK3), MED297_12667 (A4BEA5)
  O-acetyl-L-serine + hydrogen sulfide = L-cysteine + acetate [RHEA:14829]
